# Longevity regulating pathway - Arvicanthis niloticus (African grass rat)
KEGG pathway anu04211
Organism: Arvicanthis niloticus (African grass rat) (Eukaryotes > Animals > Mammals > Rodents)
The steps and any description are KEGG's general ones. This genome's genes are matched to them by orthology.
Class: Organismal Systems > Aging

Regulation of longevity depends on genetic and environmental factors. Caloric restriction (CR), that is limiting food intake, is recognized in mammals as the best characterized and most reproducible strategy for extending lifespan. Four pathways have been implicated in mediating the CR effect. These are the insulin like growth factor (IGF-1)/insulin signaling pathway, the sirtuin pathway, the adenosine monophosphate (AMP) activated protein kinase (AMPK) pathway and the target of rapamycin (TOR) pathway. The collective response of these pathways to CR is believed to promote cellular fitness and ultimately longevity via activation of autophagy, stress defense mechanisms, and survival pathways while attenuating proinflammatory mediators and cellular growth. Furthermore, there is evidence supporting that life span extension can be achieved with pharmacologic agents that mimic the effects of caloric restriction, such as rapamycin, via mTOR signaling blockade, resveratrol, by activating SIRT1 activity, and metformin, which seems to be a robust stimulator of AMPK activity. As an aging suppressor, Klotho is an important molecule in aging processes and its overexpression results in longevity.

Interactions and regulation (reference wiring, genes placed by orthology):
Kl inhibits Insr and Irs1 group (Irs1, Irs2, Irs4, 143437962 [IRS3]).
Insr activates Irs1 group.
Irs1 group activates Pik3cb group (Pik3cb, Pik3ca, Pik3cd, Pik3r3, Pik3r2, Pik3r1).
Pik3cb group activates Phosphatidylinositol-3,4,5-trisphosphate.
Phosphatidylinositol-3,4,5-trisphosphate activates Akt1/Akt2/Akt3.
Akt1/Akt2/Akt3 activates Adcy1 group (Adcy1, Adcy2, Adcy3, Adcy4, Adcy5, Adcy6, Adcy7, Adcy8, Adcy9).
Akt1/Akt2/Akt3 activates Mtor/Rptor/Akt1s1 by phosphorylation.
Akt1/Akt2/Akt3 inhibits the complex of Tsc2 + Tsc1.
Akt1/Akt2/Akt3 inhibits Foxo1/Foxo3 by phosphorylation.
Adcy1 group activates 3',5'-Cyclic AMP.
3',5'-Cyclic AMP activates Prkacb/Prkaca.
Prkacb/Prkaca inhibits Foxo1/Foxo3 by phosphorylation.
Prkacb/Prkaca induces expression of Ehmt1/Ehmt2.
Foxo1/Foxo3 induces expression of Sod2, Cat and Atg5/117701603 [ATG5].
The complex of Tsc2 + Tsc1 inhibits Rheb/117694570 [RHEB]/117694603 [RHEB].
Rheb/117694570 [RHEB]/117694603 [RHEB] activates Mtor/Rptor/Akt1s1.
Mtor/Rptor/Akt1s1 activates Rps6kb1/Rps6kb2 by phosphorylation.
Mtor/Rptor/Akt1s1 inhibits the complex of Ulk1 + Rb1cc1 + Atg13 + Atg101 and Eif4ebp1 by phosphorylation.
Eif4ebp1 inhibits Eif4e/Eif4e1b/Eif4e2.
Ins/117723507 [INS] activates Insr.
Igf1 activates Igf1r.
Igf1r activates Hras/Kras/Nras.
Hras/Kras/Nras activates Pik3cb group.
Kl inhibits Igf1r.
Sirolimus activates Mtor/Rptor/Akt1s1.
Adipoq activates Adipor2/Adipor1.
Adipor2/Adipor1 activates Appl1.
Appl1 activates Calcium cation.
Calcium cation activates Camkk2.
Camkk2 activates Prkaa2 group (Prkaa2, Prkaa1, Prkab1, Prkab2, Prkag3, Prkag1, Prkag2) and Camk4 by phosphorylation.
Prkaa2 group activates the complex of Tsc2 + Tsc1 by phosphorylation.
Prkaa2 group activates NAD+.
Prkaa2 group inhibits Mtor/Rptor/Akt1s1.
Prkaa2 group activates Foxo1/Foxo3.
NAD+ activates Sirt1.
Sirt1 activates Ppargc1a and Foxo1/Foxo3.
Sirt1 inhibits Bax, Tp53, Nfkb1/Rela and Pparg.
Camk4 indirectly induces expression of Ppargc1a.
Metformin indirectly activates Prkaa2 group.
Metformin indirectly inhibits Mtor/Rptor/Akt1s1.
AMP indirectly activates Stk11.
Stk11 activates Prkaa2 group by phosphorylation.
Tp53 induces expression of Sesn3/Sesn1/Sesn2.
Sesn3/Sesn1/Sesn2 activates Prkaa2 group.
Resveratrol indirectly activates Sirt1.

Genes:
Pik3cb (117693421): phosphatidylinositol 4,5-bisphosphate 3-kinase catalytic subunit beta isoform [K00922; EC 2.7.1.153]
Pik3ca (117706649): phosphatidylinositol 4,5-bisphosphate 3-kinase catalytic subunit alpha isoform [K00922; EC 2.7.1.153]
Pik3cd (117708986): phosphatidylinositol 4,5-bisphosphate 3-kinase catalytic subunit delta isoform isoform X1 [K00922; EC 2.7.1.153]
Bax (117722249): apoptosis regulator BAX isoform X1 [K02159]
Nfkb1 (117707042): nuclear factor NF-kappa-B p105 subunit isoform X1 [K02580]
Pik3r3 (117708961): phosphatidylinositol 3-kinase regulatory subunit gamma isoform X1 [K02649]
Pik3r2 (117721973): phosphatidylinositol 3-kinase regulatory subunit beta isoform X1 [K02649]
Pik3r1 (117723761): phosphatidylinositol 3-kinase regulatory subunit alpha isoform X2 [K02649]
Hras (117706664): GTPase HRas isoform X1 [K02833]
Eif4e (117706990): eukaryotic translation initiation factor 4E [K03259]
Eif4e1b (117714026): eukaryotic translation initiation factor 4E type 1B isoform X1 [K03259]
Eif4e2 (117722342): eukaryotic translation initiation factor 4E type 2 isoform X1 [K03259]
Cat (117704226): catalase [K03781; EC 1.11.1.6]
Prkacb (117706647): cAMP-dependent protein kinase catalytic subunit beta isoform X1 [K04345; EC 2.7.11.11]
Prkaca (117723055): cAMP-dependent protein kinase catalytic subunit alpha isoform X2 [K04345; EC 2.7.11.11]
Atf4 (117719125): cyclic AMP-dependent transcription factor ATF-4 [K04374]
Atf2 (117703314): cyclic AMP-dependent transcription factor ATF-2 isoform X1 [K04450]
Tp53 (117710574): cellular tumor antigen p53 [K04451]
Akt1 (117697536): RAC-alpha serine/threonine-protein kinase isoform X1 [K04456; EC 2.7.11.1]
Akt2 (117706636): RAC-beta serine/threonine-protein kinase isoform X1 [K04456; EC 2.7.11.1]
Akt3 (117721481): RAC-gamma serine/threonine-protein kinase isoform X1 [K04456; EC 2.7.11.1]
Akt1 (143436721): RAC-alpha serine/threonine-protein kinase [K04456; EC 2.7.11.1]
Ins (117722990): insulin [K04526]
117723507: insulin [K04526]
Insr (117697878): insulin receptor isoform X1 [K04527; EC 2.7.10.1]
Insr (143438176): insulin receptor isoform X1 [K04527; EC 2.7.10.1]
Sod2 (143440059): superoxide dismutase [Mn], mitochondrial [K04564; EC 1.15.1.1]
Rps6kb1 (117710017): ribosomal protein S6 kinase beta-1 isoform X1 [K04688; EC 2.7.11.1]
Rps6kb2 (117714029): ribosomal protein S6 kinase beta-2 isoform X1 [K04688; EC 2.7.11.1]
Rela (117722582): transcription factor p65 [K04735]
Igf1r (117715978): insulin-like growth factor 1 receptor [K05087; EC 2.7.10.1]
Igf1 (117696437): insulin-like growth factor I isoform X1 [K05459]
Igf1 (143436043): insulin-like growth factor 1 [K05459]
Camk4 (117720132): calcium/calmodulin-dependent protein kinase type IV [K05869; EC 2.7.11.17]
Creb1 (117705049): cyclic AMP-responsive element-binding protein 1 isoform X1 [K05870]
Irs2 (117721708): insulin receptor substrate 2 [K07187]
Prkaa2 (117708512): 5'-AMP-activated protein kinase catalytic subunit alpha-2 isoform X1 [K07198; EC 2.7.11.31]
Prkaa1 (117723868): 5'-AMP-activated protein kinase catalytic subunit alpha-1 isoform X1 [K07198; EC 2.7.11.31]
Prkab1 (117698037): 5'-AMP-activated protein kinase subunit beta-1 [K07199]
Prkab2 (117707094): 5'-AMP-activated protein kinase subunit beta-2 isoform X1 [K07199]
Prkab1 (143437643): 5'-AMP-activated protein kinase subunit beta-1 [K07199]
Prkag3 (117705444): 5'-AMP-activated protein kinase subunit gamma-3 isoform X2 [K07200]
Prkag1 (117719091): 5'-AMP-activated protein kinase subunit gamma-1 isoform X1 [K07200]
Prkag2 (117720702): 5'-AMP-activated protein kinase subunit gamma-2 isoform X1 [K07200]
Foxo1 (117706979): forkhead box protein O1 [K07201]
Ppargc1a (117712664): peroxisome proliferator-activated receptor gamma coactivator 1-alpha isoform X2 [K07202]
Mtor (117709409): serine/threonine-protein kinase mTOR [K07203; EC 2.7.11.1]
Rptor (117710599): regulatory-associated protein of mTOR isoform X1 [K07204]
Eif4ebp1 (117721241): eukaryotic translation initiation factor 4E-binding protein 1 [K07205]
Tsc1 (117703026): hamartin isoform X1 [K07206]
Tsc2 (117710404): tuberin isoform X1 [K07207]
117694570: Ras homolog enriched in brain [K07208]
117694603: Ras homolog enriched in brain [K07208]
Rheb (117720863): GTP-binding protein Rheb [K07208]
Adipoq (117717892): adiponectin [K07296]
Adipor2 (117714913): adiponectin receptor protein 2 [K07297]
Adipor1 (117716091): adiponectin receptor protein 1 [K07297]
Stk11 (117696120): serine/threonine-protein kinase STK11 isoform X1 [K07298; EC 2.7.11.1]
Stk11 (143435862): serine/threonine-protein kinase STK11 isoform X1 [K07298; EC 2.7.11.1]
Camkk2 (117697635): calcium/calmodulin-dependent protein kinase kinase 2 isoform X1 [K07359; EC 2.7.11.17]
Camkk2 (143437747): calcium/calmodulin-dependent protein kinase kinase 2 isoform X1 [K07359; EC 2.7.11.17]
Kras (117714902): GTPase KRas isoform X1 [K07827]
Nras (117706966): GTPase NRas [K07828]
Adcy1 (117712590): adenylate cyclase type 1 isoform X1 [K08041; EC 4.6.1.1]
Adcy2 (117723703): adenylate cyclase type 2 [K08042; EC 4.6.1.1]
Adcy3 (117716811): adenylate cyclase type 3 isoform X1 [K08043; EC 4.6.1.1]
Adcy4 (117704978): adenylate cyclase type 4 isoform X1 [K08044; EC 4.6.1.1]
Adcy5 (117717749): adenylate cyclase type 5 [K08045; EC 4.6.1.1]
Adcy6 (117718589): adenylate cyclase type 6 [K08046; EC 4.6.1.1]
Adcy7 (117723273): adenylate cyclase type 7 [K08047; EC 4.6.1.1]
Adcy8 (117718712): adenylate cyclase type 8 isoform X1 [K08048; EC 4.6.1.1]
Adcy9 (117710708): adenylate cyclase type 9 [K08049; EC 4.6.1.1]
Atg13 (117703349): autophagy-related protein 13 isoform X1 [K08331]
117701603: autophagy protein 5-like [K08339]
Atg5 (117724902): autophagy protein 5 isoform X1 [K08339]
Pparg (117715534): peroxisome proliferator-activated receptor gamma isoform X1 [K08530]
Appl1 (117705146): DCC-interacting protein 13-alpha isoform X1 [K08733]
Creb5 (117720600): cyclic AMP-responsive element-binding protein 5 isoform X1 [K09047]
Creb3l3 (117696466): cyclic AMP-responsive element-binding protein 3-like protein 3 [K09048]
Creb3l1 (117704442): cyclic AMP-responsive element-binding protein 3-like protein 1 [K09048]
Creb3l4 (117707799): cyclic AMP-responsive element-binding protein 3-like protein 4 isoform X1 [K09048]
Creb3 (117709015): cyclic AMP-responsive element-binding protein 3 [K09048]
Creb3l2 (117720532): cyclic AMP-responsive element-binding protein 3-like protein 2 isoform X1 [K09048]
Creb3l3 (143435805): cyclic AMP-responsive element-binding protein 3-like protein 3 [K09048]
Atf6b (117724754): cyclic AMP-dependent transcription factor ATF-6 beta [K09049]
Foxo3 (117724341): forkhead box protein O3 [K09408]
Sesn3 (117699915): sestrin-3 [K10141]
Sesn1 (117724324): sestrin-1 isoform X1 [K10141]
Sesn3 (143439675): sestrin 1/3 [K10141]
Sirt1 (117724644): NAD-dependent protein deacetylase sirtuin-1 [K11411; EC 2.3.1.286]
Ehmt1 (117710555): histone-lysine N-methyltransferase EHMT1 isoform X1 [K11420; EC 2.1.1.355]
Ehmt2 (117724322): histone-lysine N-methyltransferase EHMT2 isoform X2 [K11420; EC 2.1.1.355]
Kl (143438183): LOW QUALITY PROTEIN: klotho [K14756; EC 3.2.1.31]
Irs1 (117722352): insulin receptor substrate 1 [K16172]
Akt1s1 (117703636): proline-rich AKT1 substrate 1 isoform X1 [K16184]
143437962: insulin receptor substrate 3 [K17445]
Irs4 (117695265): insulin receptor substrate 4 [K17446]
Rb1cc1 (117698566): RB1-inducible coiled-coil protein 1 isoform X1 [K17589]
Rb1cc1 (143438649): RB1-inducible coiled-coil protein 1 isoform X1 [K17589]
Atg101 (117718424): autophagy-related protein 101 [K19730]
Sesn2 (117709092): sestrin-2 [K20394]
Ulk1 (117697702): serine/threonine-protein kinase ULK1 isoform X1 [K21357; EC 2.7.11.1]
Ulk1 (143437542): serine/threonine-protein kinase ULK1 isoform X1 [K21357; EC 2.7.11.1]
